Pathway: Spliceosome - Aphis gossypii (cotton aphid)
KEGG pathway ags03040
Organism: Aphis gossypii (cotton aphid) (Eukaryotes > Animals > Insects > other Insecta)
Genes are placed on KEGG's reference pathway by orthology. The organism may not use every step.
Class: Genetic Information Processing > Transcription

[Genes]
  114122248: U1 spliceosomal RNA [K14276]
  114122249: U1 spliceosomal RNA [K14276]
  114122250: U1 spliceosomal RNA [K14276]
  114123082: U1 spliceosomal RNA [K14276]
  114123353: U1 spliceosomal RNA [K14276]
  114124195: U1 spliceosomal RNA [K14276]
  114125921: U1 spliceosomal RNA [K14276]
  114125922: U1 spliceosomal RNA [K14276]
  114130801: U1 spliceosomal RNA [K14276]
  114130807: U1 spliceosomal RNA [K14276]
  114123420: U2 spliceosomal RNA [K14277]
  114124141: U2 spliceosomal RNA [K14277]
  114124688: U2 spliceosomal RNA [K14277]
  114129825: U2 spliceosomal RNA [K14277]
  114130510: U2 spliceosomal RNA [K14277]
  126549501: U2 spliceosomal RNA [K14277]
  126552954: U2 spliceosomal RNA [K14277]
  126552955: U2 spliceosomal RNA [K14277]
  114119733: U4 spliceosomal RNA [K14278]
  114123322: U4 spliceosomal RNA [K14278]
  114123342: U4 spliceosomal RNA [K14278]
  114126251: U4 spliceosomal RNA [K14278]
  126555754: U4 spliceosomal RNA [K14278]
  114120995: U5 spliceosomal RNA [K14279]
  114121690: U5 spliceosomal RNA [K14279]
  114126556: U5 spliceosomal RNA [K14279]
  114126561: U5 spliceosomal RNA [K14279]
  114128941: U5 spliceosomal RNA [K14279]
  114129383: U5 spliceosomal RNA [K14279]
  126552956: U5 spliceosomal RNA [K14279]
  114120274: U6 spliceosomal RNA [K14280]
  114129505: U6 spliceosomal RNA [K14280]
  114130211: U6 spliceosomal RNA [K14280]
  126552957: U6 spliceosomal RNA [K14280]
  SF1 (114120851): splicing factor 1 [K13095]
  U2af38 (114122737): splicing factor U2af 38 kDa subunit [K12836]
  114125884: LOW QUALITY PROTEIN: splicing factor U2AF 50 kDa subunit-like [K12837]
  114126719: splicing factor U2AF 50 kDa subunit-like [K12837]
  Prp5 (114124267): probable ATP-dependent RNA helicase DDX46 isoform X1 [K12811; EC 5.6.2.7]
  Hel25E (114128333): ATP-dependent RNA helicase WM6 [K12812; EC 5.6.2.7]
  114119368: probable ATP-dependent RNA helicase DDX23 [K12858; EC 5.6.2.7]
  114124140: LOW QUALITY PROTEIN: putative U5 small nuclear ribonucleoprotein 200 kDa helicase [K12854; EC 5.6.2.6]
  114121173: 116 kDa U5 small nuclear ribonucleoprotein component [K12852]
  l(2)37Cb (114120624): pre-mRNA-splicing factor ATP-dependent RNA helicase DHX16 [K12813; EC 5.6.2.6]
  114122400: G-patch domain and KOW motifs-containing protein [K13101]
  114132338: pre-mRNA-splicing factor CWC25 homolog [K28450]
  114127820: splicing factor YJU2-like [K28527]
  l(1)G0007 (114120578): pre-mRNA-splicing factor ATP-dependent RNA helicase PRP16 [K12815; EC 5.6.2.6]
  114123884: pre-mRNA-processing factor 17 isoform X1 [K12816]
  Prp18 (114126924): pre-mRNA-splicing factor 18 [K12817]
  Slu7 (114131071): pre-mRNA-splicing factor Slu7 [K12819]
  pea (114120891): ATP-dependent RNA helicase DHX8 [K12818; EC 5.6.2.6]
  Dhx15 (114119102): putative pre-mRNA-splicing factor ATP-dependent RNA helicase PRP1 [K12820; EC 5.6.2.6]
  114125158: small nuclear ribonucleoprotein Sm D1-like [K11087]
  114125902: probable small nuclear ribonucleoprotein Sm D1 [K11087]
  114120291: small nuclear ribonucleoprotein Sm D2-like [K11096]
  114131319: small nuclear ribonucleoprotein Sm D2-like [K11096]
  SmD3 (114120438): small nuclear ribonucleoprotein Sm D3 [K11088]
  SmE (114123617): probable small nuclear ribonucleoprotein E [K11097]
  SmF (114127201): small nuclear ribonucleoprotein F [K11098]
  114127726: probable small nuclear ribonucleoprotein G [K11099]
  126549348: probable small nuclear ribonucleoprotein G [K11099]
  126551563: probable small nuclear ribonucleoprotein G [K11099]
  snRNP-U1-70K (114128118): U1 small nuclear ribonucleoprotein 70 kDa [K11093]
  snRNP-U1-C (114129193): U1 small nuclear ribonucleoprotein C [K11095]
  Prp40 (114124849): pre-mRNA-processing factor 40 homolog B [K12821]
  114131582: RNA-binding protein 25 [K12822]
  114123184: uncharacterized protein LOC114123184 [K12823; EC 5.6.2.7]
  114123232: ATP-dependent RNA helicase p62-like isoform X1 [K12823; EC 5.6.2.7]
  114125488: uncharacterized protein LOC114125488 [K12823; EC 5.6.2.7]
  114130491: transcription elongation regulator 1 isoform X1 [K12824]
  114120410: RNA-binding protein cabeza-like isoform X1 [K13098]
  U2A (114130976): U2 small nuclear ribonucleoprotein A' isoform X1 [K11092]
  snf (114123028): U1 small nuclear ribonucleoprotein A [K11094]
  Sf3a1 (114120812): splicing factor 3A subunit 1 [K12825]
  Sf3a2 (114129773): splicing factor 3A subunit 2 [K12826]
  114121235: splicing factor 3A subunit 3-like [K12827]
  114122679: splicing factor 3A subunit 3-like [K12827]
  Sf3b1 (114131452): splicing factor 3B subunit 1 [K12828]
  Sf3b2 (114128916): splicing factor 3B subunit 2 [K12829]
  Sf3b3 (114120175): splicing factor 3B subunit 3 isoform X1 [K12830]
  Spx (114123058): splicing factor 3B subunit 4 [K12831]
  Sf3b6 (114130194): splicing factor 3B subunit 6 [K12833]
  114121619: PHD finger-like domain-containing protein 5A [K12834]
  114125748: PHD finger-like domain-containing protein 5A [K12834]
  114127682: ATP-dependent RNA helicase DDX42 [K12835; EC 5.6.2.7]
  hfp (114127164): poly(U)-binding-splicing factor half pint isoform X1 [K12838]
  Spf30 (114120784): survival of motor neuron-related-splicing factor 30 isoform X1 [K12839]
  Spf45 (114125890): splicing factor 45 [K12840]
  scaf6 (114121735): calcium homeostasis endoplasmic reticulum protein isoform X1 [K12841]
  114120023: U2 snRNP-associated SURP motif-containing protein isoform X2 [K12842]
  114126209: U6 snRNA-associated Sm-like protein LSm2 isoform X1 [K12621]
  114126984: U6 snRNA-associated Sm-like protein LSm2 isoform X3 [K12621]
  126548832: U6 snRNA-associated Sm-like protein LSm2 isoform X1 [K12621]
  LSm3 (114124552): uncharacterized protein LOC114124552 [K12622]
  114132775: U6 snRNA-associated Sm-like protein LSm4 [K12623]
  114132747: U6 snRNA-associated Sm-like protein LSm5 [K12624]
  114131087: U6 snRNA-associated Sm-like protein LSm6 [K12625]
  LSm7 (114123287): U6 snRNA-associated Sm-like protein LSm7 [K12626]
  114127423: U6 snRNA-associated Sm-like protein LSm8 [K12627]
  Prp3 (114127135): U4/U6 small nuclear ribonucleoprotein Prp3 [K12843]
  126551331: U4/U6 small nuclear ribonucleoprotein Prp4-like [K12662]
  126552088: U4/U6 small nuclear ribonucleoprotein Prp4-like isoform X1 [K12662]
  114131334: peptidyl-prolyl cis-trans isomerase H [K09567; EC 5.2.1.8]
  114122917: U4/U6 small nuclear ribonucleoprotein Prp31-like [K12844]
  114124263: U4/U6 small nuclear ribonucleoprotein Prp31-like [K12844]
  114130619: NHP2-like protein 1 isoform X1 [K12845]
  Prp6 (114120946): pre-mRNA-processing factor 6 [K12855]
  Prp8 (114124415): pre-mRNA-processing-splicing factor 8 [K12856]
  114121722: U5 small nuclear ribonucleoprotein 40 kDa protein [K12857]
  Dim1 (114126039): thioredoxin-like protein 4A [K12859]
  114130756: U4/U6.U5 small nuclear ribonucleoprotein 27 kDa protein-like [K12846]
  114129685: U4/U6.U5 tri-snRNP-associated protein 1 [K11984]
  114122411: zinc finger matrin-type protein 2 isoform X1 [K12848]
  Prp38 (114122152): pre-mRNA-splicing factor 38A [K12849]
  114123959: pre-mRNA-splicing factor 38B isoform X1 [K12850]
  Prp19 (114128084): pre-mRNA-processing factor 19 [K10599; EC 2.3.2.27]
  Cdc5 (114132746): cell division cycle 5-like protein [K12860]
  BCAS2 (114127130): pre-mRNA-splicing factor SPF27 [K12861]
  Tango4 (114128719): pleiotropic regulator 1 [K12862]
  c12.1 (114126245): protein CWC15 homolog [K12863]
  114128090: beta-catenin-like protein 1 [K12864]
  Hsp68 (114119569): heat shock protein 70 A1 [K03283]
  114122083: heat shock 70 kDa protein cognate 4-like [K03283]
  114122092: heat shock 70 kDa protein cognate 4 isoform X1 [K03283]
  114122099: heat shock protein 70 A1-like [K03283]
  114124251: heat shock protein 70 A1-like [K03283]
  114126422: heat shock protein 70 B2-like [K03283]
  114131704: heat shock protein 68-like [K03283]
  114132056: heat shock protein 70 A1-like [K03283]
  114133077: heat shock protein 70 A1-like [K03283]
  PQBP1 (114121468): polyglutamine-binding protein 1 [K12865]
  114125565: WW domain-binding protein 11 [K12866]
  114124832: SNW domain-containing protein 1-like [K06063]
  114132396: SNW domain-containing protein 1-like [K06063]
  fand (114131620): pre-mRNA-splicing factor syf1 homolog [K12867]
  114119956: pre-mRNA-splicing factor Syf2 [K12868]
  crn (114132049): protein crooked neck [K12869]
  114124721: pre-mRNA-splicing factor ISY1 homolog [K12870]
  Cypl (114126076): peptidyl-prolyl cis-trans isomerase-like 1 [K12733; EC 5.2.1.8]
  cyp33 (114119875): peptidyl-prolyl cis-trans isomerase E [K09564; EC 5.2.1.8]
  114127885: uncharacterized protein LOC114127885 [K09564; EC 5.2.1.8]
  114125255: coiled-coil domain-containing protein 12 [K12871]
  114120117: pre-mRNA-splicing factor RBM22 [K12872]
  114119314: protein BUD31 homolog [K12873]
  114126001: protein BUD31 homolog [K12873]
  114122609: RNA helicase aquarius [K12874]
  114129712: BUD13 homolog [K13106]
  114121787: uncharacterized protein LOC114121787 [K13107]
  114130409: RNA-binding motif protein, X-linked 2-like isoform X4 [K13107]
  114129657: smad nuclear-interacting protein 1 [K13108]
  Acn (114132525): apoptotic chromatin condensation inducer in the nucleus isoform X1 [K12875]
  114119009: eukaryotic initiation factor 4A-III-like [K13025; EC 5.6.2.7]
  126552044: eukaryotic initiation factor 4A-III [K13025; EC 5.6.2.7]
  114127755: uncharacterized protein DDB_G0283357 [K14323]
  114125808: RNA-binding protein 8A-like [K12876]
  mago (114125096): protein mago nashi homolog [K12877]
  Hpr1 (114122363): THO complex subunit 1 [K12878]
  tho2 (114121305): THO complex subunit 2 isoform X1 [K12879]
  tex (114119485): THO complex subunit 3 [K12880]
  114120519: THO complex subunit 4-like [K12881]
  thoc5 (114120382): THO complex subunit 5 homolog isoform X1 [K13174]
  thoc6 (114128229): THO complex subunit 6 [K13175]
  thoc7 (114123770): THO complex subunit 7 homolog [K13176]
  Cbp80 (114131815): nuclear cap-binding protein subunit 1 [K12882]
  114125341: nuclear cap-binding protein subunit 2-like [K12883]
  114132784: nuclear cap-binding protein subunit 2-like [K12883]
  114124061: heterogeneous nuclear ribonucleoprotein 87F-like [K12741]
  114124079: heterogeneous nuclear ribonucleoprotein 87F-like [K12741]
  114126792: heterogeneous nuclear ribonucleoprotein A1, A2/B1 homolog [K12741]
  HnRNP-K (114121368): heterogeneous nuclear ribonucleoprotein K homolog isoform X1 [K12886]
  SF2 (114131262): serine/arginine-rich splicing factor 1A [K12890]
  SC35 (114126459): serine/arginine-rich splicing factor 2 [K12891]
  114120420: RNA-binding protein 1-like isoform X1 [K12892]
  B52 (114123942): serine-arginine protein 55 [K12893]
  114120264: serine/arginine-rich splicing factor 7-like isoform X1 [K12896]
  114122269: transformer-2 sex-determining protein-like isoform X1 [K12897]
  114124665: transformer-2 protein homolog beta-like isoform X1 [K12897]
